MapMan bin: Protein biosynthesis > mRNA quality control > NMD Nonsense-Mediated Decay > eRF1-eRF3 aberrant mRNA detection complex
Species: Malus domestica
Database: MapMan bin assignment (PLAZA 5.0)
Identifier: 17.3.2.1
Parent bin: Protein biosynthesis > mRNA quality control > NMD Nonsense-Mediated Decay
Child terms with annotated genes: Protein biosynthesis > mRNA quality control > NMD Nonsense-Mediated Decay > eRF1-eRF3 aberrant mRNA detection complex > component eRF1 (3); Protein biosynthesis > mRNA quality control > NMD Nonsense-Mediated Decay > eRF1-eRF3 aberrant mRNA detection complex > GTPase component eRF3 (2)

Protein biosynthesis > mRNA quality control > NMD Nonsense-Mediated Decay > eRF1-eRF3 aberrant mRNA detection complex > component eRF1 (3):
- MD07G1033800
- MD13G1135000
- MD16G1130800

Protein biosynthesis > mRNA quality control > NMD Nonsense-Mediated Decay > eRF1-eRF3 aberrant mRNA detection complex > GTPase component eRF3 (2):
MD14G1233200, MD06G1224200
